RNA processing > RNA modification > pseudouridylation > dual-specificity tRNA/rRNA pseudouridine synthase (RluA)
Arabidopsis thaliana, MapMan bin assignment (PLAZA 5.0)

Identifier: 16.5.3.4
Parent bin: RNA processing > RNA modification > pseudouridylation

Genes assigned to this bin (6):
AT3G19440, AT1G56345, AT3G52260, AT1G78910, AT1G76050, AT5G51140
